Organism: Acanthaster planci. Proteins placed by automatic annotation (unreviewed entries).

Member: cholesterol 7-desaturase (EC 1.14.19.21). Genes: LOC110977953 (A0A8B7Y4S1), LOC110980559 (A0A8B7YNN0), LOC110985648 (A0A8B7ZCF8)
  cholesterol + NADPH + O2 + H(+) = 7-dehydrocholesterol + NADP(+) + 2 H2O [RHEA:45024]
  cholesterol + NADH + O2 + H(+) = 7-dehydrocholesterol + NAD(+) + 2 H2O [RHEA:51644]
Member: cholesterol 7-desaturase (EC 1.14.19.21). Genes: LOC110977513 (A0A8B7Y520), LOC110977515 (A0A8B7Y6L3), LOC110977954 (A0A8B7Y777)
  cholesterol + NADH + O2 + H(+) = 7-dehydrocholesterol + NAD(+) + 2 H2O [RHEA:51644]
  cholesterol + NADPH + O2 + H(+) = 7-dehydrocholesterol + NADP(+) + 2 H2O [RHEA:45024]

Pathway: dafachronic acid biosynthesis (steroid hormone biosynthesis) in Acanthaster planci.
